A KEGG organism pathway
Organism: Mycobacterium basiliense (Prokaryotes > Bacteria > Actinomycetota > Mycobacterium)
Derived from the reference map by orthology, which does not show that the pathway is active here.

## Reactions
L-Methionine => S-Adenosyl-L-methionine. Orthophosphate + Diphosphate + S-Adenosyl-L-methionine <=> ATP + L-Methionine + H2O (R00177, EC 2.5.1.6). Catalysed by S-adenosylmethionine synthetase: metK (MB901379_02033).
cis-beta-D-Glucosyl-2-hydroxycinnamate => cis-2-Hydroxycinnamate. cis-beta-D-Glucosyl-2-hydroxycinnamate + H2O <=> cis-2-Hydroxycinnamate + D-Glucose (R04998, EC 3.2.1.21). Catalysed by beta-glucosidase: bglB (MB901379_00340).

This pathway is Biosynthesis of various plant secondary metabolites - Mycobacterium basiliense.
KEGG pathway mbai00999
Class: Metabolism > Biosynthesis of other secondary metabolites
